Organism: Escherichia coli (strain SMS-3-5 / SECEC)
Category: Metabolite Pathway / Metabolic
Propagated by homology from SMP0001902

Description
GTP, produced in the nucleotide de novo biosyntheis pathway, interacts with a water molecule through a GTP cyclohydrolase resulting in a formate, hydrogen ion and a 7,8-dihydroneopterin 3'-triphosphate. The latter compound interacts with a water molecule through a dihydroneopterin triphosphate pyrophosphohydrolase resulting in the release of a pyrophosphate, a hydrogen ion and a 7,8-dihydroneopterin 3'-phosphate. The latter compound interacts with water spontaneously resulting in the release of a phosphate and a 7,8 dihydroneopterin. The latter compound interacts with a dihydroneopterin aldolase resulting in the release of a glycolaldehyde and a 6-hydroxymethyl-7,8-dihydropterin. This compound then is then diphosphorylated by reacting with a ATP driven 6-hydroxymethyl-7,8-dihydropterin pyrophosphokinase resulting in the release of a hydrogen ion, an AMP and 6-hydroxymethyl-7,8-dihydropterin diphosphate. GTP interacts with a cyclic pyranopterin monophosphate synthase resulting in the release of a diphosphate and a cyclic pyranopterin phosphate. The latter compound interacts with a thiocarboxylated small subunit of molybdopterin synthase (a protein) and a water molecule through a molybdopterin synthase resulting in the release of 4 hydrogen ions, 2 small subunits of molybdopterin synthase and a molybdopterin. The molybdopterin interacts with an ATP and a hydrogen ion through a molybdopterin adenylyltransferase resulting in the release of a diphosphate and a molybdopterin adenine dinucleotide. The latter compound is then metabolized by a hydrogen ion and a molybdate through a molybdopterin molybdenumtransferase resulting in the release of an AMP, a water molecule and a molybdopterin cofactor. The molybdopterin cofactor can procede to the guanylyl molybdenum cofactor biosynthesis pathway or it can be metabolized into a cytidylyl molybdenum cofactor by interacting with a CTP and a hydrogen ion through a molybdenym cofactor cytidylyltransferase resulting in the release of a pyrophosphate and a cytidyllyl molybdenum cofactor

Reactions among these elements
1. molybdenum cofactor + Cytidine triphosphate + Hydrogen Ion => Pyrophosphate + Cytidylyl molybdenum cofactor; enzyme: molybdenum cofactor cytidylyltransferase

Proteins
GTP cyclohydrolase 1; 7,8-dihydroneopterin aldolase; 2-amino-4-hydroxy-6-hydroxymethyldihydropteridine pyrophosphokinase; Molybdopterin synthase sulfur carrier subunit; Molybdopterin synthase catalytic subunit; Molybdenum cofactor biosynthesis protein B

Genes in the diagram
folE, nudB, folB, folK, EcSMS35_1676, moaD, moaE, mog, moaB, EcSMS35_3010

Compounds and other labels in the diagram
(2-amino-4-hydroxy-7,8-dihydropteridin-6-yl)methyl diphosphate; 6-hydroxymethyl-7,8-dihydropterin; 7,8-Dihydroneopterin; 7,8-dihydroneopterin 3'-phosphate; 7,8-dihydroneopterin 3'-triphosphate; Adenosine monophosphate; Adenosine triphosphate; Adenylyl-molybdopterin; Cyclic pyranopterin monophosphate; Cytidine triphosphate; Cytidylyl molybdenum cofactor; Formic acid; Glycolaldehyde; Guanosine triphosphate; Hydrogen Ion; Magnesium; Molybdate; molybdenum cofactor; Molybdopterin; Phosphate; Protein; Pyrophosphate; thiocarboxylated small subunit of molybdopterin synthase; Water

Pathway: GTP Degradation and Molybdenum Cofactor Biosynthesis (SMP0451563)